lipid IVA biosynthesis

Organism: Brassica oleracea var. capitata
Source: Boleracea_capitataCyc enzyme list, placed on PMN pathways by enzyme name (computationally predicted pathway/genome database)

Identifier: NAGLIPASYN-PWY
Synonyms: lipid-A-precursor biosynthesis (E. coli)
Pathway class: Lipid IVA Biosynthesis
Linked pathways: UDP-N-acetyl-α-D-glucosamine -> UDP-N-acetyl-D-glucosamine biosynthesis I; lipid IVA (E. coli) -> Kdo transfer to lipid IVA I; a (3R)-3-hydroxytetradecanoyl-[acp] -> palmitate biosynthesis II (bacteria and plants)
Evidence in the reference record: experimental

Summary (from the reference record of this pathway):
Lipid A is a major cell envelop component of Gram-negative bacteria. There is no evidence of existence of lipid A in plants. However many gene homologous of the pathway have been identified from the Arabidopsis genome. It suggests that plants may use a similar pathway in synthesizing structural-similar compounds.

Steps:
1. UDP-N-acetyl-α-D-glucosamine + a (3R)-3-hydroxytetradecanoyl-[acp] => UDP-3-O-[(3R)-3-hydroxymyristoyl]-N-acetyl-α-D-glucosamine + a soluble [acyl-carrier protein] (EC 2.3.1.129; UDPNACETYLGLUCOSAMACYLTRANS-RXN)
   enzyme: UDP-N-acetylglucosamine acyltransferase, encoded by Bol013031
2. UDP-3-O-[(3R)-3-hydroxymyristoyl]-N-acetyl-α-D-glucosamine + H2O => UDP-3-O-[(3R)-3-hydroxymyristoyl]-α-D-glucosamine + acetate (EC 3.5.1.108; UDPACYLGLCNACDEACETYL-RXN)
   enzyme: UDP-3-O-acyl-N-acetylglucosamine deacetylase, encoded by Bol005313
3. a (3R)-3-hydroxytetradecanoyl-[acp] + UDP-3-O-[(3R)-3-hydroxymyristoyl]-α-D-glucosamine => UDP-2-N,3-O-bis[(3R)-3-hydroxytetradecanoyl]-α-D-glucosamine + a soluble [acyl-carrier protein] + H+ (EC 2.3.1.191; UDPHYDROXYMYRGLUCOSAMNACETYLTRANS-RXN)
   enzyme: UDP-3-O-(3-hydroxymyristoyl)glucosamine N-acyltransferase, encoded by Bol032625
4. H2O + UDP-2-N,3-O-bis[(3R)-3-hydroxytetradecanoyl]-α-D-glucosamine => 2 H+ + lipid X (E. coli) + UMP (EC 3.6.1.54; LIPIDXSYNTHESIS-RXN)
   no enzyme is linked to this step in the database
5. lipid X (E. coli) + UDP-2-N,3-O-bis[(3R)-3-hydroxytetradecanoyl]-α-D-glucosamine => lipid A disaccharide (E. coli) + UDP + H+ (EC 2.4.1.182; LIPIDADISACCHARIDESYNTH-RXN)
   enzyme: lipid A disaccharide synthase, encoded by Bol028136
6. lipid A disaccharide (E. coli) + ATP => lipid IVA (E. coli) + ADP + H+ (EC 2.7.1.130; TETRAACYLDISACC4KIN-RXN)
   enzyme: tetraacyldisaccharide 4'-kinase, encoded by Bol024150

Genes (5): Bol013031, Bol005313, Bol032625, Bol028136, Bol024150
